Organism: Rhodophyticola porphyridii. Proteins placed by automatic annotation (unreviewed entries).

Sub-pathway: L-valine from pyruvate
Step 1 of 4: acetolactate synthase (EC 2.2.1.6). Genes: D9R08_11060 (A0A3L9XZM4), ilvN (D9R08_11075, A0A3L9Y4M1)
  2 pyruvate + H(+) = (2S)-2-acetolactate + CO2 [RHEA:25249]
Step 2 of 4: ketol-acid reductoisomerase (NADP(+)) (EC 1.1.1.86); ketol-acid reductoisomerase [NAD(P)(+)] (EC 1.1.1.383). Genes: ilvC (D9R08_17330, A0A3L9Y1G0)
  (2R)-2,3-dihydroxy-3-methylbutanoate + NADP(+) = (2S)-2-acetolactate + NADPH + H(+) [RHEA:22068]
  (2R,3R)-2,3-dihydroxy-3-methylpentanoate + NADP(+) = (S)-2-ethyl-2-hydroxy-3-oxobutanoate + NADPH + H(+) [RHEA:13493]
Step 3 of 4: dihydroxy-acid dehydratase (EC 4.2.1.9). Genes: ilvD (D9R08_08120, A0A3L9Y626)
  (2R,3R)-2,3-dihydroxy-3-methylpentanoate = (S)-3-methyl-2-oxopentanoate + H2O [RHEA:27694]
  (2R)-2,3-dihydroxy-3-methylbutanoate = 3-methyl-2-oxobutanoate + H2O [RHEA:24809]
Step 4 of 4: branched-chain-amino-acid transaminase (EC 2.6.1.42). Genes: ilvE (D9R08_07850, A0A3L9Y6J3)
  L-isoleucine + 2-oxoglutarate = (S)-3-methyl-2-oxopentanoate + L-glutamate [RHEA:24801]
  L-valine + 2-oxoglutarate = 3-methyl-2-oxobutanoate + L-glutamate [RHEA:24813]
  L-leucine + 2-oxoglutarate = 4-methyl-2-oxopentanoate + L-glutamate [RHEA:18321]

Pathway: L-valine biosynthesis (amino-acid biosynthesis) in Rhodophyticola porphyridii.
